Glycosylphosphatidylinositol-anchor biosynthesis in Madurella mycetomatis

Class: Glycolipid biosynthesis. Proteins placed by automatic annotation (unreviewed entries).

Other members. Genes: MMYC01_200094 (A0A150ASS2), MMYC01_210549 (A0A175VNL1), MMYC01_210543 (A0A175VPJ5), MMYC01_208758 (A0A175VR24), MMYC01_210174 (A0A175VSR6), MMYC01_207657 (A0A175VVR8), MMYC01_206216 (A0A175VWP4), MMYC01_207609 (A0A175W092), MMYC01_205706 (A0A175W1T2), MMYC01_204309 (A0A175W637), MMYC01_202538 (A0A175W7C0), MMYC01_202554 (A0A175W9N7), MMYC01_201061 (A0A175WFY3), MMYC01_200338 (A0A175WH33)
